Pathway: Oxidative phosphorylation - Paenibacillus beijingensis
KEGG pathway pbj00190
Organism: Paenibacillus beijingensis (Prokaryotes > Bacteria > Bacilli > Paenibacillus)
Projected from a reference pathway through KEGG orthologs, so not all of it need apply to this organism.
Class: Metabolism > Energy metabolism

## Reactions
Succinate + Quinone => Fumarate + Hydroquinone. Quinone + Succinate <=> Hydroquinone + Fumarate (R02164, EC 1.3.5.1). Catalysed by succinate dehydrogenase flavoprotein subunit: sdhA (VN24_16090); succinate dehydrogenase iron-sulfur subunit: sdhB (VN24_16095); succinate dehydrogenase cytochrome b subunit: VN24_16085.
Ubiquinone + NADH + H+ => Ubiquinol + NAD+. Ubiquinone + NADH + H+ + 4 H+ <=> Ubiquinol + NAD+ + 4 H+ (R11945, EC 7.1.1.2). Catalysed by NADH-quinone oxidoreductase subunit M: VN24_08195.

## Other genes on the map
VN24_08760: pyridine nucleotide-disulfide oxidoreductase [K03885; EC 1.6.5.9]
VN24_15990: NADH dehydrogenase [K03885; EC 1.6.5.9]
VN24_24625: 2Fe-2S ferredoxin [K03886; EC 7.1.1.8]
VN24_24620: cytochrome b6 [K03887; EC 7.1.1.8]
VN24_24615: menaquinol-cytochrome C reductase [K03888; EC 7.1.1.8]
VN24_15745: protoheme IX farnesyltransferase [K02257; EC 2.5.1.141]
VN24_24200: heme transporter CcmD [K02300]
VN24_14280: cytochrome C oxidase subunit IV [K02277; EC 7.1.1.9]
VN24_14275: cytochrome B oxidoreductase [K02276; EC 7.1.1.9]
VN24_14270: quinol oxidase subunit 1 [K02274; EC 7.1.1.9]
VN24_00710: cytochrome C oxidase subunit II [K02275; EC 7.1.1.9]
VN24_02150: hypothetical protein [K02275; EC 7.1.1.9]
VN24_14265: cytochrome B [K02275; EC 7.1.1.9]
VN24_15815: cytochrome Caa3 oxidase [K02259; EC 1.17.99.9]
VN24_24210: quinol oxidase subunit 1 [K02827; EC 7.1.1.5]
VN24_24205: cytochrome o ubiquinol oxidase subunit III [K02299]
VN24_24215: hypothetical protein [K02297; EC 7.1.1.3]
VN24_14185: cytochrome D ubiquinol oxidase subunit I [K00425; EC 7.1.1.7]
VN24_25570: cytochrome D ubiquinol oxidase subunit I [K00425; EC 7.1.1.7]
VN24_14190: cytochrome d ubiquinol oxidase subunit 2 [K00426; EC 7.1.1.7]
VN24_25565: membrane protein [K00426; EC 7.1.1.7]
VN24_08245: ATP F0F1 synthase subunit alpha [K02111; EC 7.1.2.2, 7.2.2.1]
VN24_08235: ATP F0F1 synthase subunit beta [K02112; EC 7.1.2.2, 7.2.2.1]
VN24_08240: ATP F0F1 synthase subunit gamma [K02115]
VN24_08250: ATP synthase F0F1 subunit delta [K02113]
VN24_08265: ATP synthase F0 subunit A [K02108]
VN24_08255: ATP synthase F0F1 subunit B [K02109]
VN24_08260: ATP synthase F0F1 subunit C [K02110]
VN24_13935: inorganic pyrophosphatase [K15986; EC 3.6.1.1]
VN24_11060: pyrophosphatase [K06019; EC 3.6.1.1]
VN24_17340: polyphosphate kinase [K00937; EC 2.7.4.1]

## Modules complete in this genome
Cytochrome bc1 complex respiratory unit (M00151)
Cytochrome c oxidase, prokaryotes (M00155)
